A KEGG organism pathway
Organism: Baudoinia panamericana (Eukaryotes > Fungi > Ascomycetes > Dothideomycetes)
The steps and any description are KEGG's general ones. This genome's genes are matched to them by orthology.
Only part of this genome's gene assignments is listed here.

Interactions and regulation (reference wiring, genes placed by orthology):
- Key: -> activation, -| inhibition, => induced expression, =| repressed expression, --- binding, -+- dissociation, ..> indirect effect, -/- lost interaction, ... state change.
- BAUCODRAFT_182526 [RAB5C]/BAUCODRAFT_544119 [RAB5C] --- BAUCODRAFT_104191 [PIK3C3]
- the complex of BAUCODRAFT_126763 [DYNC1H]/BAUCODRAFT_239489 [DYNC1I]/BAUCODRAFT_124818 [DYNC1LI] + BAUCODRAFT_23209 [RAB7A] --- the complex of BAUCODRAFT_34133 [TUBA] + BAUCODRAFT_29275 [TUBB]
- BAUCODRAFT_34133 [TUBA] --- BAUCODRAFT_29275 [TUBB]

Genes:
- BAUCODRAFT_104191: hypothetical protein [K00914; EC 2.7.1.137]
- BAUCODRAFT_73198: hypothetical protein [K00921; EC 2.7.1.150]
- BAUCODRAFT_30104: hypothetical protein [K01077; EC 3.1.3.1]
- BAUCODRAFT_37038: hypothetical protein [K02153]
- BAUCODRAFT_31130: hypothetical protein [K02155]
- BAUCODRAFT_36686: hypothetical protein [K02155]
- BAUCODRAFT_67613: hypothetical protein [K04392]
- BAUCODRAFT_59330: hypothetical protein [K04648]
- BAUCODRAFT_66434: hypothetical protein [K07342]
- BAUCODRAFT_34133: hypothetical protein [K07374]
- BAUCODRAFT_29275: hypothetical protein [K07375]
- BAUCODRAFT_182526: hypothetical protein [K07889]
- BAUCODRAFT_544119: hypothetical protein [K07889]
- BAUCODRAFT_23209: hypothetical protein [K07897; EC 3.6.5.2]
- BAUCODRAFT_35122: hypothetical protein [K08054]
- BAUCODRAFT_78849: hypothetical protein [K08333; EC 2.7.11.1]
- BAUCODRAFT_534262: hypothetical protein [K08334]
- BAUCODRAFT_63570: hypothetical protein [K08336]
- BAUCODRAFT_71641: hypothetical protein [K08337]
- BAUCODRAFT_322681: hypothetical protein [K08339]
- BAUCODRAFT_33933: hypothetical protein [K08341]
- BAUCODRAFT_344306: hypothetical protein [K08342; EC 3.4.22.-]
- BAUCODRAFT_137116: hypothetical protein [K08343]
- BAUCODRAFT_568173: hypothetical protein [K08492]
- BAUCODRAFT_152008: hypothetical protein [K08515]
- BAUCODRAFT_108240: hypothetical protein [K08517]
- BAUCODRAFT_126763: hypothetical protein [K10413]
- BAUCODRAFT_239489: hypothetical protein [K10415]
- BAUCODRAFT_124818: hypothetical protein [K10416]
- BAUCODRAFT_31446: hypothetical protein [K10418]
- BAUCODRAFT_124008: hypothetical protein [K10419]
- BAUCODRAFT_61838: hypothetical protein [K10426]
- BAUCODRAFT_120151: hypothetical protein [K10427]
- BAUCODRAFT_70365: hypothetical protein [K10956]
- BAUCODRAFT_30074: hypothetical protein [K12182]
- BAUCODRAFT_277172: hypothetical protein [K16575]
- BAUCODRAFT_46571: hypothetical protein [K20131]
- BAUCODRAFT_151968: hypothetical protein [K20179]
- BAUCODRAFT_66530: hypothetical protein [K20180]
- BAUCODRAFT_446682: hypothetical protein [K20181]
- BAUCODRAFT_34968: hypothetical protein [K20182]
- BAUCODRAFT_72958: hypothetical protein [K20183]
- BAUCODRAFT_21937: hypothetical protein [K20184]
- BAUCODRAFT_62876: hypothetical protein [K20195]
- BAUCODRAFT_22831: hypothetical protein [K21249]

The pathway described above: Phagosome - Baudoinia panamericana
KEGG pathway bcom04145
Class: Cellular Processes > Transport and catabolism
